Base excision repair - Halomonas litopenaei
KEGG pathway hlb03410
Organism: Halomonas litopenaei (Prokaryotes > Bacteria > other Gammaproteobacteria > Halomonas)
The steps and any description are KEGG's general ones. This genome's genes are matched to them by orthology.
Only part of this genome's gene assignments is listed here.
Class: Genetic Information Processing > Replication and repair

## Genes
polA (ACS8MR_01885): DNA polymerase I [K02335; EC 2.7.7.7]
ung (ACS8MR_11685): uracil-DNA glycosylase [K03648; EC 3.2.2.27]
mutM (ACS8MR_17690): formamidopyrimidine-DNA glycosylase [K10563; EC 3.2.2.23, 4.2.99.18]
nth (ACS8MR_10865): endonuclease III [K10773; EC 3.2.2.-, 4.2.99.18]
